A KEGG organism pathway
Organism: Erwinia amylovora ATCC 49946 (Prokaryotes > Bacteria > Enterobacteria > Erwinia)
Derived from the reference map by orthology, which does not show that the pathway is active here.

Reaction sequence 1
1) beta-D-Glucose 6-phosphate => D-Glucono-1,5-lactone 6-phosphate. beta-D-Glucose 6-phosphate + NADP+ <=> D-Glucono-1,5-lactone 6-phosphate + NADPH + H+ (R02736, EC 1.1.1.363, 1.1.1.49). Catalysed by glucose-6-phosphate 1-dehydrogenase: zwf (EAM_1995). Alternatively: beta-D-Glucose 6-phosphate + NAD+ <=> D-Glucono-1,5-lactone 6-phosphate + NADH + H+ (R10907, EC 1.1.1.363). Catalysed by glucose-6-phosphate 1-dehydrogenase: zwf.
2) D-Glucono-1,5-lactone 6-phosphate => 6-Phospho-D-gluconate. D-Glucono-1,5-lactone 6-phosphate + H2O <=> 6-Phospho-D-gluconate (R02035, EC 3.1.1.31). Catalysed by 6-phosphogluconolactonase: pgl (EAM_1206).
3) 6-Phospho-D-gluconate => D-Ribulose 5-phosphate. 6-Phospho-D-gluconate + NADP+ <=> D-Ribulose 5-phosphate + CO2 + NADPH + H+ (R01528, EC 1.1.1.44). Catalysed by 6-phosphogluconate dehydrogenase: gnd (EAM_2150). Alternatively: 6-Phospho-D-gluconate + NAD+ <=> D-Ribulose 5-phosphate + CO2 + NADH + H+ (R10221, EC 1.1.1.343). Catalysed by 6-phosphogluconate dehydrogenase: gnd.
4) D-Ribulose 5-phosphate <=> D-Xylulose 5-phosphate (R01529, EC 5.1.3.1). Catalysed by ribulose-phosphate 3-epimerase: rpe (EAM_3236).
5) From the product of step 3: D-Ribulose 5-phosphate <=> D-Ribose 5-phosphate. D-Ribose 5-phosphate <=> D-Ribulose 5-phosphate (R01056, EC 5.3.1.6). Catalysed by ribose 5-phosphate isomerase A: rpiA (EAM_2799).
6) D-Ribose 5-phosphate + D-Xylulose 5-phosphate <=> Sedoheptulose 7-phosphate + D-Glyceraldehyde 3-phosphate. Sedoheptulose 7-phosphate + D-Glyceraldehyde 3-phosphate <=> D-Ribose 5-phosphate + D-Xylulose 5-phosphate (R01641, EC 2.2.1.1). Catalysed by transketolase: tktB (EAM_2408), tktA (EAM_2814).
7) Sedoheptulose 7-phosphate + D-Glyceraldehyde 3-phosphate <=> D-Erythrose 4-phosphate + D-Fructose 6-phosphate (R08575, EC 2.2.1.2). Catalysed by transaldolase: talB (EAM_0646), talA (EAM_2407).
8) D-Erythrose 4-phosphate + D-Xylulose 5-phosphate <=> D-Fructose 6-phosphate + D-Glyceraldehyde 3-phosphate. D-Fructose 6-phosphate + D-Glyceraldehyde 3-phosphate <=> D-Erythrose 4-phosphate + D-Xylulose 5-phosphate (R01067, EC 2.2.1.1). Catalysed by transketolase: tktB, tktA.
9) D-Fructose 6-phosphate <=> alpha-D-Glucose 6-phosphate. alpha-D-Glucose 6-phosphate <=> D-Fructose 6-phosphate (R13199, EC 5.3.1.9). Catalysed by glucose-6-phosphate isomerase: pgi (EAM_0254).
10) alpha-D-Glucose 6-phosphate <=> beta-D-Glucose 6-phosphate (R02739, EC 5.3.1.9). Catalysed by glucose-6-phosphate isomerase: pgi.

Reaction sequence 2 (genes listed for only part of it)
1) D-Ribulose 5-phosphate + Formaldehyde <=> D-arabino-Hex-3-ulose 6-phosphate. Reaction R05338. No gene is listed for this step.
2) D-arabino-Hex-3-ulose 6-phosphate <=> D-Fructose 6-phosphate. Reaction R05339. No gene is listed for this step.
3) D-Fructose 6-phosphate => D-Fructose 1,6-bisphosphate. ATP + D-Fructose 6-phosphate <=> ADP + D-Fructose 1,6-bisphosphate (R00756, EC 2.7.1.11). Catalysed by 6-phosphofructokinase 1: pfkA (EAM_0103).
4) D-Fructose 1,6-bisphosphate <=> D-Glyceraldehyde 3-phosphate. D-Fructose 1,6-bisphosphate <=> Glycerone phosphate + D-Glyceraldehyde 3-phosphate (R01068, EC 4.1.2.13). Catalysed by fructose-bisphosphate aldolase, class II: fbaA (EAM_2811).

Further reactions
* D-Ribose 5-phosphate <=> 5-Phospho-alpha-D-ribose 1-diphosphate. ATP + D-Ribose 5-phosphate <=> AMP + 5-Phospho-alpha-D-ribose 1-diphosphate (R01049, EC 2.7.6.1). Catalysed by ribose-phosphate pyrophosphokinase: prsA (EAM_1582).
* 2-Dehydro-3-deoxy-D-gluconate => 2-Dehydro-3-deoxy-6-phospho-D-gluconate. ATP + 2-Dehydro-3-deoxy-D-gluconate <=> ADP + 2-Dehydro-3-deoxy-6-phospho-D-gluconate (R01541, EC 2.7.1.45). Catalysed by 2-dehydro-3-deoxygluconokinase: EAM_3439.
* D-Fructose 1,6-bisphosphate => D-Fructose 6-phosphate. D-Fructose 1,6-bisphosphate + H2O <=> D-Fructose 6-phosphate + Orthophosphate (R00762, EC 3.1.3.11). Catalysed by fructose-1,6-bisphosphatase II: glpX (EAM_0116); fructose-1,6-bisphosphatase I: fbp (EAM_0464).
* alpha-D-Glucose 6-phosphate <=> beta-D-Fructose 6-phosphate (R02740, EC 5.3.1.9). Catalysed by glucose-6-phosphate isomerase: pgi.
* D-Gluconic acid => 6-Phospho-D-gluconate. ATP + D-Gluconic acid <=> ADP + 6-Phospho-D-gluconate (R01737, EC 2.7.1.12). Catalysed by gluconokinase: gntK (EAM_3275).
* D-Gluconic acid <=> 2-Keto-D-gluconic acid. D-Gluconic acid + NADP+ <=> 2-Keto-D-gluconic acid + NADPH + H+ (R01739, EC 1.1.1.215). Catalysed by glyoxylate/hydroxypyruvate/2-ketogluconate reductase: tkrA (EAM_3441).
* D-Gluconic acid => 2-Keto-D-gluconic acid. D-Gluconic acid + FAD <=> 2-Keto-D-gluconic acid + FADH2 (R01741, EC 1.1.99.3). Catalysed by gluconate 2-dehydrogenase alpha chain: EAM_0337; gluconate 2-dehydrogenase gamma chain: EAM_0336.
* D-Glucose => D-Glucono-1,5-lactone. D-Glucose + Quinone <=> D-Glucono-1,5-lactone + Hydroquinone (R00305, EC 1.1.5.9). Catalysed by glucose dehydrogenase: EAM_1912.
* D-Ribose <=> D-Ribose 5-phosphate. ATP + D-Ribose <=> ADP + D-Ribose 5-phosphate (R01051, EC 2.7.1.15). Catalysed by ribokinase: rbsK (EAM_0019).
* alpha-D-Ribose 1-phosphate <=> D-Ribose 5-phosphate (R01057, EC 5.4.2.2, 5.4.2.7). Catalysed by phosphoglucomutase: pgm (EAM_1156); phosphopentomutase: deoB (EAM_0617).
* beta-D-Glucose <=> D-Glucono-1,5-lactone. beta-D-Glucose + NAD+ <=> D-Glucono-1,5-lactone + NADH + H+ (R01520, EC 1.1.1.47). Catalysed by glucose 1-dehydrogenase: gdh (EAM_0356).
* beta-D-Glucose <=> D-Glucono-1,5-lactone. beta-D-Glucose + NADP+ <=> D-Glucono-1,5-lactone + NADPH + H+ (R01521, EC 1.1.1.47). Catalysed by glucose 1-dehydrogenase: gdh.
* 2-Deoxy-D-ribose 1-phosphate <=> 2-Deoxy-D-ribose 5-phosphate (R02749, EC 5.4.2.7). Catalysed by phosphopentomutase: deoB.
* 2-Deoxy-D-ribose 5-phosphate <=> D-Glyceraldehyde 3-phosphate. 2-Deoxy-D-ribose 5-phosphate <=> D-Glyceraldehyde 3-phosphate + Acetaldehyde (R01066, EC 4.1.2.4). Catalysed by deoxyribose-phosphate aldolase: deoC (EAM_0615).
* Deoxyribose <=> 2-Deoxy-D-ribose 5-phosphate. 2-Deoxy-D-ribose 5-phosphate + ADP <=> Deoxyribose + ATP (R02750, EC 2.7.1.15). Catalysed by ribokinase: rbsK.
* D-Glucose => D-Glucono-1,5-lactone. D-Glucose + Ubiquinone <=> D-Glucono-1,5-lactone + Ubiquinol (R06620, EC 1.1.5.2). Catalysed by quinoprotein glucose dehydrogenase: gcd (EAM_1088).

Compounds on the reference map, across all species
Pyruvate; D-Glucose; D-Fructose 6-phosphate; D-Ribose 5-phosphate; D-Glyceraldehyde 3-phosphate; 5-Phospho-alpha-D-ribose 1-diphosphate; D-Ribose; 3-Phospho-D-glycerate; D-Glucono-1,5-lactone; D-Ribulose 5-phosphate; 2-Dehydro-3-deoxy-D-gluconate; beta-D-Glucose; D-Xylulose 5-phosphate; D-Gluconic acid; D-Glycerate; D-Erythrose 4-phosphate; 6-Phospho-D-gluconate; D-Fructose 1,6-bisphosphate; D-Glyceraldehyde; alpha-D-Ribose 1-phosphate; 2-Phospho-D-glycerate; alpha-D-Glucose 6-phosphate; 2-Deoxy-D-ribose 1-phosphate; 2-Deoxy-D-ribose 5-phosphate; D-Ribose 1,5-bisphosphate; beta-D-Glucose 6-phosphate; D-Ribulose 1,5-bisphosphate; 6-Phospho-2-dehydro-D-gluconate; D-Glucono-1,5-lactone 6-phosphate; Deoxyribose; Sedoheptulose; 2-Amino-2-deoxy-D-gluconate; 2-Dehydro-3-deoxy-6-phospho-D-gluconate; Sedoheptulose 7-phosphate; D-arabino-Hex-3-ulose 6-phosphate; 2-Keto-D-gluconic acid; D-Glucosaminate-6-phosphate

The pathway described above: Pentose phosphate pathway - Erwinia amylovora ATCC 49946
KEGG pathway eay00030
Class: Metabolism > Carbohydrate metabolism

The pentose phosphate pathway is a process of glucose turnover that produces NADPH as reducing equivalents and pentoses as essential parts of nucleotides. There are two different phases in the pathway. One is irreversible oxidative phase in which glucose-6P is converted to ribulose-5P by oxidative decarboxylation, and NADPH is generated. The other is reversible non-oxidative phase in which phosphorylated sugars are interconverted to generate xylulose-5P, ribulose-5P, and ribose-5P. Phosphoribosyl pyrophosphate (PRPP) formed from ribose-5P is an activated compound used in the biosynthesis of histidine and purine/pyrimidine nucleotides. This pathway map also shows the Entner-Doudoroff pathway where 6-P-gluconate is dehydrated and then cleaved into pyruvate and glyceraldehyde-3P.

Modules complete in this genome
* Pentose phosphate pathway (Pentose phosphate cycle) (M00004)
* PRPP biosynthesis, ribose-5P => PRPP (M00005)
* Pentose phosphate pathway, oxidative phase, glucose-6P => ribulose-5P (M00006)
* Pentose phosphate pathway, non-oxidative phase, fructose-6P => ribose-5P (M00007)

Related pathways
* Glycolysis / Gluconeogenesis; Pentose and glucuronate interconversions; Galactose metabolism; Purine metabolism; Pyrimidine metabolism; Histidine metabolism; Glyoxylate and dicarboxylate metabolism; Vitamin B6 metabolism
